Glycine biosynthesis in Hyphomonas oceanitis SCH89

Class: Amino-acid biosynthesis. Proteins placed by automatic annotation (unreviewed entries).

Sub-pathway: glycine from L-serine
Step 1 of 1: glycine hydroxymethyltransferase (EC 2.1.2.1). Genes: glyA (HOC_18654, A0A059G245)
  (6R)-5,10-methylene-5,6,7,8-tetrahydrofolate + glycine + H2O = (6S)-5,6,7,8-tetrahydrofolate + L-serine [RHEA:15481]
